Lipid metabolism > lipid trafficking
Sorghum bicolor, MapMan bin assignment (PLAZA 5.0)

Identifier: 5.8
Parent bin: Lipid metabolism
Child terms with annotated genes: Lipid metabolism > lipid trafficking > endoplasmic reticulum-plasma membrane lipid transfer (4); Lipid metabolism > lipid trafficking > endoplasmic reticulum-plastid lipid transfer (25); Lipid metabolism > lipid trafficking > fatty acid export protein (FAX) (5); Lipid metabolism > lipid trafficking > peroxisomal fatty acid transporter (PXA1) (2); Lipid metabolism > lipid trafficking > fatty acid transporter (ABCA) (1)

Lipid metabolism > lipid trafficking > endoplasmic reticulum-plasma membrane lipid transfer (4):
LOC8063320, LOC8077742, LOC8081508, LOC8086287

Lipid metabolism > lipid trafficking > endoplasmic reticulum-plastid lipid transfer (25):
LOC110429766 LOC110432038 LOC110433437 LOC110435564 LOC110436646 LOC8054667 LOC8058374 LOC8061582 LOC8061670 LOC8061991 LOC8064926 LOC8066577 LOC8067191 LOC8068969 LOC8072741 LOC8072933 LOC8073506 LOC8074207 LOC8074208 LOC8077191 LOC8078059 LOC8083376 LOC8083664 LOC8083686 LOC8086477

Lipid metabolism > lipid trafficking > fatty acid export protein (FAX) (5):
- LOC8057715 (protein FATTY ACID EXPORT 3, chloroplastic)
- LOC8058686 (protein FATTY ACID EXPORT 1, chloroplastic)
- LOC8060724 (protein FATTY ACID EXPORT 1, chloroplastic)
- LOC8063039 (protein FATTY ACID EXPORT 5)
- LOC8084048 (protein FATTY ACID EXPORT 5)

Lipid metabolism > lipid trafficking > peroxisomal fatty acid transporter (PXA1) (2):
LOC8066604 LOC8074123

Lipid metabolism > lipid trafficking > fatty acid transporter (ABCA) (1):
- LOC8070023 (ABC transporter A family member 2)
